Organism: Streptomyces xiamenensis. Proteins placed by automatic annotation (unreviewed entries).

Sub-pathway: (R)-pantoate from 3-methyl-2-oxobutanoate
Step 1 of 2: 3-methyl-2-oxobutanoate hydroxymethyltransferase (EC 2.1.2.11). Genes: panB (SXIM_11580, A0A0F7FRD7)
  (6R)-5,10-methylene-5,6,7,8-tetrahydrofolate + 3-methyl-2-oxobutanoate + H2O = 2-dehydropantoate + (6S)-5,6,7,8-tetrahydrofolate [RHEA:11824]

Sub-pathway: beta-alanine from L-aspartate
Step 1 of 1: aspartate 1-decarboxylase (EC 4.1.1.11). Genes: panD (SXIM_45510, A0A0F7FZ86)
  L-aspartate + H(+) = beta-alanine + CO2 [RHEA:19497]

Sub-pathway: (R)-pantothenate from (R)-pantoate and beta-alanine
Step 1 of 1: pantoate--beta-alanine ligase (AMP-forming) (EC 6.3.2.1). Genes: panC (SXIM_22850, A0A0F7FV10)
  (R)-pantoate + beta-alanine + ATP = (R)-pantothenate + AMP + diphosphate + H(+) [RHEA:10912]

Pathway: (R)-pantothenate biosynthesis (cofactor biosynthesis) in Streptomyces xiamenensis.
